A KEGG organism pathway
Organism: Chroococcidiopsis thermalis (Prokaryotes > Bacteria > Cyanobacteriota > Chroococcidiopsis)
The steps and any description are KEGG's general ones. This genome's genes are matched to them by orthology.

[Reactions]
Dolichyl phosphate D-mannose + [Protein]-L-serine => (Man)1 (Ser/Thr)1. Dolichyl phosphate D-mannose + [Protein]-L-serine <=> Dolichyl phosphate + G13027 (R07620, EC 2.4.1.109). Catalysed by dolichyl-phosphate-mannose-protein mannosyltransferase: Chro_3528.

This pathway is Mannose type O-glycan biosynthesis - Chroococcidiopsis thermalis.
KEGG pathway cthe00515
Class: Metabolism > Glycan biosynthesis and metabolism
